Betaine biosynthesis via choline pathway in Neorhizobium alkalisoli

Class: Amine and polyamine biosynthesis. Proteins placed by automatic annotation (unreviewed entries).

Sub-pathway: betaine from betaine aldehyde
Step 1 of 1: betaine-aldehyde dehydrogenase (EC 1.2.1.8). Genes: betB (FHW37_102740, A0A561R3A0)
  betaine aldehyde + NAD(+) + H2O = glycine betaine + NADH + 2 H(+) [RHEA:15305]
Step 1 of 1: betaine-aldehyde dehydrogenase (EC 1.2.1.8); choline dehydrogenase (EC 1.1.99.1). Genes: betA (FHW37_102743, A0A561R3F6)
  betaine aldehyde + NAD(+) + H2O = glycine betaine + NADH + 2 H(+) [RHEA:15305]
  choline + A = betaine aldehyde + AH2 [RHEA:17433]
